Organism: Christiangramia flava JLT2011. Proteins placed by automatic annotation (unreviewed entries).

Sub-pathway: (S)-dihydroorotate from bicarbonate
Step 1 of 3: carbamoyl-phosphate synthase (glutamine-hydrolyzing) (EC 6.3.5.5); glutaminase (EC 3.5.1.2). Genes: carA (GRFL_0770, A0A1L7I2R3)
  hydrogencarbonate + L-glutamine + 2 ATP + H2O = carbamoyl phosphate + L-glutamate + 2 ADP + phosphate + 2 H(+) [RHEA:18633]
  L-glutamine + H2O = L-glutamate + NH4(+) [RHEA:15889]
Step 2 of 3: aspartate carbamoyltransferase (EC 2.1.3.2). Genes: pyrB (GRFL_3580, A0A1L7IAQ2)
  carbamoyl phosphate + L-aspartate = N-carbamoyl-L-aspartate + phosphate + H(+) [RHEA:20013]

Sub-pathway: orotate from (S)-dihydroorotate (quinone route)
Step 1 of 1: dihydroorotate dehydrogenase (quinone) (EC 1.3.5.2). Genes: pyrD (GRFL_0503, A0A1L7I0U8)
  (S)-dihydroorotate + a quinone = orotate + a quinol [RHEA:30187]

Sub-pathway: UMP from orotate
Step 1 of 2: orotate phosphoribosyltransferase (EC 2.4.2.10). Genes: pyrE (GRFL_0657, A0A1L7I1C0)
  orotidine 5'-phosphate + diphosphate = orotate + 5-phospho-alpha-D-ribose 1-diphosphate [RHEA:10380]
Step 2 of 2: orotidine-5'-phosphate decarboxylase (EC 4.1.1.23). Genes: GRFL_2309 (A0A1L7I764)
  orotidine 5'-phosphate + H(+) = UMP + CO2 [RHEA:11596]

Pathway: UMP biosynthesis via de novo pathway (pyrimidine metabolism) in Christiangramia flava JLT2011.
